L-proline biosynthesis in Sporanaerobacter acetigenes DSM 13106

Class: Amino-acid biosynthesis. Proteins placed by automatic annotation (unreviewed entries).

Sub-pathway: L-proline from L-glutamate 5-semialdehyde
Step 1 of 1: pyrroline-5-carboxylate reductase (EC 1.5.1.2). Genes: proC (SAMN02745180_00378, A0A1M5T5H1)
  L-proline + NADP(+) = (S)-1-pyrroline-5-carboxylate + NADPH + 2 H(+) [RHEA:14109]
  L-proline + NAD(+) = (S)-1-pyrroline-5-carboxylate + NADH + 2 H(+) [RHEA:14105]
